Polypeptide chain elongation in Sinorhizobium alkalisoli

Class: Protein biosynthesis. Proteins placed by automatic annotation (unreviewed entries).

Other members. Genes: efp (A8M32_18445, A0A1E3V9K9)
